Folate biosynthesis in Candidatus Neptunochlamydia REUL1

Genome GCF_963457595.1 (Chlamydiota); 1 of 9 orthologous groups present.

- FolC, Folylpolyglutamate synthase/Dihydrofolate synthase (COG0285; EC 6.3.2.12;EC 6.3.2.17): R2I63_RS01560 (WP_316358106.1, 363 aa)
Not found in this genome: FolE (COG0302), FolE2 (COG1469), NIF3 (COG0327), PhoA (COG1785), FolB (COG1539), FolK (COG0801), FolP (COG0294), FolA (COG0262)
